MapMan bin: RNA biosynthesis > RNA polymerase II-dependent transcription > transcription elongation > SPT4-SPT5 transcription elongation complex > component SPT4
Species: Quercus lobata
Database: MapMan bin assignment (PLAZA 5.0)
Identifier: 15.3.5.3.1
Parent bin: RNA biosynthesis > RNA polymerase II-dependent transcription > transcription elongation > SPT4-SPT5 transcription elongation complex

Genes assigned to this bin (1):
- QL03p073673
